Organism: Homo sapiens
Evidence: text mining, prediction, high-throughput screens or automatic expansion of pathway diagrams; not curated as such by hand

Text-mined or predicted regulation:
Transcription factors without a cited paper, each regulates transcription of [this gene product]: FOXJ2, FOXM1, IRF3 [ReMap, DoRothEA confidence D]

Target: TTC41P
Identifier: Q6P2S7
Protein name: Putative tetratricopeptide repeat protein 41